Organism: Brevundimonas mediterranea. Proteins placed by automatic annotation (unreviewed entries).

Sub-pathway: glutathione from L-cysteine and L-glutamate
Step 2 of 2: glutathione synthase (EC 6.3.2.3). Genes: gshB (BREV_BREV_03420, A0A7Z9C435)
  gamma-L-glutamyl-L-cysteine + glycine + ATP = glutathione + ADP + phosphate + H(+) [RHEA:13557]

Pathway: glutathione biosynthesis (sulfur metabolism) in Brevundimonas mediterranea.
